Organism: Nibricoccus aquaticus. Proteins placed by automatic annotation (unreviewed entries).

Other members. Genes: efp (CMV30_12280, A0A290QBU9)

Pathway: polypeptide chain elongation (protein biosynthesis) in Nibricoccus aquaticus.
